Organism: Pseudooceanicola lipolyticus. Proteins placed by automatic annotation (unreviewed entries).

Sub-pathway: FAD from FMN
Step 1 of 1: FAD synthase (EC 2.7.7.2); riboflavin kinase (EC 2.7.1.26). Genes: CVM52_14625 (A0A2M8IZJ7)
  FMN + ATP + H(+) = FAD + diphosphate [RHEA:17237]
  riboflavin + ATP = FMN + ADP + H(+) [RHEA:14357]

Pathway: FAD biosynthesis (cofactor biosynthesis) in Pseudooceanicola lipolyticus.
